Curtobacterium sp. Csp2
=======================

Carbohydrate-active enzymes of this genome, by CAZy family (locus or protein name [GenBank protein]).
Taxonomy ID: 2495430
Lineage: cellular organisms; Bacteria; Bacillati; Actinomycetota; Actinomycetes; Micrococcales; Microbacteriaceae; Curtobacterium; unclassified Curtobacterium
Glycoside Hydrolases (GH) in 63 proteins; GlycosylTransferases (GT) in 60 proteins; Polysaccharide Lyases (PL) in 1 proteins; Carbohydrate Esterases (CE) in 3 proteins; Carbohydrate-Binding Modules (CBM) in 8 proteins

GH1 (1): HUN59_16635 [QKS18423.1]
GH2 (3): HUN59_16475 [QKS17596.1]; HUN59_03310 [QKS15364.1]; HUN59_16705 [QKS18429.1]
GH3 (2): HUN59_15190 [QKS18396.1]; HUN59_03505 [QKS15398.1]
GH4 (1): HUN59_11680 [QKS16791.1]
GH5 (1): HUN59_13390 [QKS17071.1]
GH6 (3): HUN59_11870 [QKS16821.1]; HUN59_12960 [QKS16998.1]; HUN59_12035 [QKS16844.1]
GH8 (1): HUN59_13705 [QKS17122.1]
GH10 (2): HUN59_03805 [QKS18154.1]; HUN59_03970 [QKS18157.1]
GH13 (7): HUN59_05770 [QKS18196.1]; HUN59_08535 [QKS18255.1]; HUN59_13685 (TreY) [QKS17118.1]; HUN59_00395 (TreS) [QKS14867.1]; HUN59_05945 [QKS15827.1]; HUN59_08540 [QKS16259.1]; HUN59_17315 [QKS17742.1]
GH15 (2): HUN59_17365 [QKS17752.1]; HUN59_10650 [QKS16611.1]
GH16 (2): HUN59_08150 [QKS16194.1]; HUN59_11150 [QKS16698.1]
GH18 (1): HUN59_13380 [QKS17069.1]
GH18+CBM5+CBM5 (1): HUN59_10410 [QKS16572.1]
GH26 (1): HUN59_11330 [QKS16729.1]
GH29 (1): HUN59_03120 [QKS15331.1]
GH35 (1): HUN59_05740 [QKS15789.1]
GH36 (4): HUN59_09875 [QKS16479.1]; HUN59_18145 [QKS17883.1]; HUN59_06110 (fragment) [QKS18204.1]; HUN59_06100 [QKS15852.1]
GH38 (3): HUN59_02435 [QKS15211.1]; HUN59_13385 [QKS17070.1]; HUN59_11675 [QKS16790.1]
GH39+CBM35+CBM35+CBM35 (1): HUN59_18150 [QKS17884.1]
GH42 (3): HUN59_18080 [QKS17870.1]; HUN59_09870 [QKS16478.1]; HUN59_03715 [QKS15436.1]
GH43 (1): HUN59_08805 [QKS16304.1]
GH51 (2): HUN59_00780 (fragment) [QKS18091.1]; HUN59_05705 [QKS15784.1]
GH55 (1): HUN59_05855 [QKS15810.1]
GH65 (1): HUN59_01430 [QKS15036.1]
GH81 (1): HUN59_01590 [QKS15064.1]
GH92 (1): HUN59_01310 [QKS18101.1]
GH114 (1): HUN59_01630 [QKS18111.1]
GH127 (1): HUN59_05795 [QKS15799.1]
GH176 (1): HUN59_17540 [QKS17782.1]
GH184 (1): HUN59_10120 [QKS16525.1]
GHnc (5): HUN59_02110 [QKS15155.1]; HUN59_05000 [QKS15656.1]; HUN59_08500 [QKS18253.1]; HUN59_08690 [QKS16283.1]; HUN59_05440 [QKS15739.1]
GHnc+CBM50 (1): HUN59_17730 [QKS17815.1]
GT2 (22): HUN59_11720 [QKS16797.1]; HUN59_01580 [QKS18108.1]; HUN59_17530 [QKS17780.1]; HUN59_00050 [QKS18076.1]; HUN59_13720 [QKS17125.1]; HUN59_10405 [QKS16571.1]; HUN59_08170 [QKS16198.1]; HUN59_18345 [QKS17917.1]; HUN59_15385 [QKS17405.1]; HUN59_07770 [QKS16133.1]; HUN59_13695 [QKS17120.1]; HUN59_11325 [QKS16728.1]; HUN59_08140 [QKS18245.1]; HUN59_07725 [QKS16125.1]; HUN59_05450 [QKS18187.1]; HUN59_07745 [QKS16128.1]; HUN59_07750 [QKS16129.1]; HUN59_14030 [QKS17174.1]; HUN59_08165 [QKS16197.1]; HUN59_13990 [QKS18377.1]; HUN59_04320 [QKS15543.1]; HUN59_07685 [QKS16117.1]
GT4 (15): HUN59_00405 [QKS18082.1]; HUN59_00320 (GlgA) [QKS14852.1]; HUN59_16555 [QKS17610.1]; HUN59_07650 [QKS16110.1]; HUN59_10140 [QKS16529.1]; HUN59_10925 [QKS16664.1]; HUN59_12155 [QKS16867.1]; HUN59_07640 [QKS16108.1]; HUN59_07480 [QKS16078.1]; HUN59_03850 [QKS15461.1]; HUN59_16565 [QKS17612.1]; HUN59_07730 [QKS16126.1]; HUN59_16205 [QKS17545.1]; HUN59_16540 (fragment) [QKS18421.1]; HUN59_16195 [QKS17543.1]
GT9 (3): HUN59_12130 [QKS16863.1]; HUN59_12175 [QKS16871.1]; HUN59_12120 [QKS16861.1]
GT20 (1): HUN59_08045 (OtsA) [QKS16179.1]
GT28 (1): HUN59_10540 (MurG) [QKS16592.1]
GT39 (1): HUN59_04715 [QKS15613.1]
GT51 (3): HUN59_07120 [QKS16016.1]; HUN59_13880 [QKS17150.1]; HUN59_05655 [QKS18192.1]
GT83 (1): HUN59_04790 [QKS15627.1]
GT119 (2): HUN59_10535 (FtsW) [QKS16591.1]; HUN59_18930 [QKS18018.1]
GT133 (2): HUN59_16535 [QKS17607.1]; HUN59_16550 [QKS17609.1]
GTnc (9): HUN59_12190 [QKS16873.1]; HUN59_16200 (fragment) [QKS17544.1]; HUN59_07690 [QKS16118.1]; HUN59_08160 [QKS16196.1]; HUN59_07720 [QKS16124.1]; HUN59_13980 [QKS17167.1]; HUN59_16215 (fragment) [QKS17547.1]; HUN59_12135 [QKS16864.1]; HUN59_07815 [QKS16141.1]
PL31 (1): HUN59_11730 (fragment) [QKS16799.1]
CE7 (1): HUN59_15165 [QKS17371.1]
CE9 (1): HUN59_02505 (NagA) [QKS18130.1]
CE14 (1): HUN59_14590 (McA) [QKS17268.1]
CBM48+GH13 (4): HUN59_18095 (GlgX) [QKS17873.1]; HUN59_08530 (GlgB) [QKS18254.1]; HUN59_13680 (GlgX) [QKS17117.1]; HUN59_13690 (TreZ) [QKS17119.1]
CBM50+CBM50+CBM50+GH184 (1): HUN59_10475 [QKS16580.1]